EMBL GEMs Actinopolyspora halophila DSM 43834: Membrane Metabolism
Organism: Actinopolyspora halophila DSM 43834
10 reactions and 1 gene.
The model file names no subsystems; reactions are grouped by the subsystem or pathway that their identifiers have in BiGG, VMH, KEGG or MetaCyc, so a group may be only a fragment of its pathway.

1. FASm220
   3 H+ + (S)-Methylmalonyl-CoA + 2 NADPH + Arachidic acid => CO2 + CoA + H2O + 2 NADP+ + Methyl behenic acid  (cytosol)
   Genes: WP_083921596.1

2. FASm240
   3 H+ + (S)-Methylmalonyl-CoA + 2 NADPH + Methyl behenic acid => CO2 + CoA + H2O + 2 NADP+ + Dimethyl lignoceric acid  (cytosol)
   Genes: WP_083921596.1

3. FASm260
   3 H+ + (S)-Methylmalonyl-CoA + 2 NADPH + Dimethyl lignoceric acid => CO2 + CoA + H2O + 2 NADP+ + Tri-methyl hexacosanoate  (cytosol)
   Genes: WP_083921596.1

4. FASm280
   3 H+ + (S)-Methylmalonyl-CoA + 2 NADPH + Tri-methyl hexacosanoate => CO2 + CoA + H2O + 2 NADP+ + Tetra-methyl octacosanoate  (cytosol)
   Genes: WP_083921596.1

5. PDIMAS
   2 H+ + 2 Tetra-methyl octacosanoate + Phthiocerol A => 2 H2O + Phthiocerol dimycocerosate A (Mtb)  (cytosol)

6. GGLUCT2
   5 L Glutamyl L alanine => L-Alanine + 5-Oxoproline  (cytosol)

7. PREPTHS
   14 H+ + 2 Malonyl-CoA + 2 (S)-Methylmalonyl-CoA + 10 NADPH + Eicosanoyl-ACP (n-C20:0) => 2 CO2 + 4 CoA + 5 H2O + 10 NADP+ + Phthiocerol precursor bound ACP  (cytosol)

8. PREPHACPH
   H2O + Phthiocerol precursor bound ACP => Acyl carrier protein + H+ + Phthiocerol precursor  (cytosol)

9. PHTHDLS
   H+ + Phthiocerol precursor => CO2 + Phthiodolone  (cytosol)

10. PHTHS
   S-Adenosyl-L-methionine + NADPH + Phthiodolone => S-Adenosyl-L-homocysteine + NADP+ + Phthiocerol A  (cytosol)